MapMan bin: RNA biosynthesis > transcriptional regulation > MYB  transcription factor superfamily > transcription factor (MYB-related)
Species: Eucalyptus grandis
Database: MapMan bin assignment (PLAZA 5.0)
Identifier: 15.5.2.2
Parent bin: RNA biosynthesis > transcriptional regulation > MYB  transcription factor superfamily

Genes assigned to this bin (41):
Eucgr.C03874 Eucgr.D00726 Eucgr.H01753 Eucgr.K00122 LOC104418181 LOC104418706 LOC104418839 LOC104419745 LOC104420745 LOC104420746 LOC104421142 LOC104421203 LOC104422407 LOC104423076 LOC104424480 LOC104424766 LOC104426104 LOC104426316 LOC104432939 LOC104433136 LOC104434453 LOC104436500 LOC104438169 LOC104439635 LOC104439768
LOC104441087 LOC104441402 LOC104441938 LOC104442164 LOC104443376 LOC104443582 LOC104443983 LOC104448758 LOC104448763 LOC104449015 LOC104449190 LOC104449918 LOC104454022 LOC104454369 LOC104454497 LOC120288051
